3-deoxy-D-manno-octulosonate biosynthesis in Myroides marinus

Class: Carbohydrate biosynthesis. Proteins placed by automatic annotation (unreviewed entries).

Sub-pathway: 3-deoxy-D-manno-octulosonate from D-ribulose 5-phosphate
Step 2 of 3: 3-deoxy-8-phosphooctulonate synthase (EC 2.5.1.55). Genes: AV926_03680 (A0A164AFP8)
  D-arabinose 5-phosphate + phosphoenolpyruvate + H2O = 3-deoxy-alpha-D-manno-2-octulosonate-8-phosphate + phosphate [RHEA:14053]
